Purine ribonucleoside monophosphate biosynthesis

Organism: Schizosaccharomyces pombe
Source: Reactome R-SPO-73817; GO: purine ribonucleoside monophosphate biosynthetic process (GO:0009168)

Inferred computationally, by protein orthology, from the curated human pathway; names of forms and residue numbers follow that pathway's proteins.

Part of: Nucleotide biosynthesis

Evidence (PubMed): 1574589

Steps, following the curated links (steps without a link are placed after those that make their inputs):

Step 1. SAICAR => AICAR + Fumarate
Equation: SAICAR -> FUMA + AICAR
Takes place in: cytosol
Enzyme or catalyst: ADSL tetramer, (S)-2-(5-amino-1-(5-phospho-D-ribosyl)imidazole-4-carboxamido) succinate lyase (fumarate-forming) activity (EC 4.3.2.2)
Where:
  FUMA = fumarate(2-)
  AICAR = 5-amino-1-(5-phospho-D-ribosyl)imidazole-4-carboxamide(2-)
  ADSL tetramer = complex of 4 ADSL (ade8)
Evidence (PubMed): 10958654, 8366112, 18388293
Followed by: step 2

Step 2. AICAR + 10-Formyl-THF => FAICAR + THF
Equation: 10-formyl-THF + AICAR -> FAICAR + THF
Takes place in: cytosol
Enzyme or catalyst: ATIC dimer, phosphoribosylaminoimidazolecarboxamide formyltransferase activity (EC 2.1.2.3)
Where:
  10-formyl-THF = (6R)-10-formyltetrahydrofolate(2-)
  FAICAR = 5-formamido-1-(5-phospho-D-ribosyl)imidazole-4-carboxamide(2-)
  THF = (6S)-5,6,7,8-tetrahydrofolate(2-)
  ATIC dimer = complex of 2 ATIC (ade10)
Evidence (PubMed): 8567683, 11096114, 18388293
Followed by: step 3

Step 3. FAICAR => IMP + H2O
Equation: FAICAR -> H2O + IMP
Takes place in: cytosol
Enzyme or catalyst: ATIC dimer, IMP cyclohydrolase activity (EC 3.5.4.10)
Evidence (PubMed): 8567683, 11096114, 18388293
Followed by: step 6, step 4

Step 4. IMP + L-Aspartate + GTP => Adenylosuccinate + GDP + Pi [ADSS]
Equation: IMP + L-Asp + GTP -> Pi + 2 H+ + ADS + GDP
Takes place in: cytosol
Enzyme or catalyst: ADSS, ADSSL1 dimers, adenylosuccinate synthase activity (EC 6.3.4.4)
Inhibitors (-): F1,6PP | GMP | ADS | GDP
Where:
  L-Asp = L-aspartate(1-)
  ADS = N(6)-(1,2-dicarboxylatoethyl)-AMP(4-)
  ADSS, ADSSL1 dimers = any of adenylosuccinate synthetase like 1 holoenzyme dimer, adenylosuccinate synthetase holoenzyme dimer
  adenylosuccinate synthetase like 1 holoenzyme dimer = complex of 2 adenylosuccinate synthetase like 1 holoenzyme
  adenylosuccinate synthetase like 1 holoenzyme = complex of Mg2+, ADSSL1 (ade2)
  adenylosuccinate synthetase holoenzyme dimer = complex of 2 adenylosuccinate synthetase holoenzyme
  adenylosuccinate synthetase holoenzyme = complex of Mg2+, ADSS (ade2)
  F1,6PP = beta-D-fructofuranose 1,6-bisphosphate(4-)
  GMP = guanosine 5'-monophosphate(2-)
Evidence (PubMed): 15786719, 1592113
Followed by: step 5

Step 5. Adenylosuccinate => AMP + Fumarate
Equation: ADS -> FUMA + AMP
Takes place in: cytosol
Enzyme or catalyst: ADSL tetramer, (S)-2-(5-amino-1-(5-phospho-D-ribosyl)imidazole-4-carboxamido) succinate lyase (fumarate-forming) activity (EC 4.3.2.2)
Evidence (PubMed): 10958654, 8366112
Leads on, in another pathway, to: AMP + H2O => IMP + NH4+ (AMPD) (in Purine salvage)

Step 6. IMP + NAD(+) + H2O => XMP + NADH + H(+)
Equation: H2O + IMP + NAD -> H+ + XMP + NADH
Takes place in: cytosol
Enzyme or catalyst: IMPDH1 tetramer, IMP dehydrogenase activity (EC 1.1.1.205)
Inhibitors (-): XMP | IMPDH tetramers:IMPDH inhibitors
Where:
  XMP = 5'-xanthylate(2-)
  IMPDH1 tetramer = complex of 4 IMPDH1 (gua1)
  IMPDH tetramers:IMPDH inhibitors = complex of IMPDH1 tetramer, IMPDH inhibitors
  IMPDH inhibitors = any of ERL-080, thioguanine, RBV
  ERL-080 = mycophenolic acid [Guide to Pharmacology:6832]
  thioguanine = thioguanine [Guide to Pharmacology:6845]
  RBV = ribavirin [Guide to Pharmacology:6842]
Evidence (PubMed): 7903306
Followed by: step 7

Step 7. XMP + L-Glutamine + ATP + H2O => GMP + L-Glutamate + AMP + pyrophosphate
Equation: H2O + XMP + L-Gln + ATP -> PPi + L-Glu + 2 H+ + AMP + GMP
Takes place in: cytosol
Enzyme or catalyst: GMPS (gua2), GMP synthase (glutamine-hydrolyzing) activity (EC 6.3.5.2)
Where:
  L-Gln = L-glutamine zwitterion
  L-Glu = L-glutamate(1-)
Evidence (PubMed): 8089153, 7706277
Leads on, in another pathway, to: PPA1 hydrolyzes pyrophosphate to orthophosphate (in Pyrophosphate hydrolysis); GMP + ATP => GDP + ADP (in Interconversion of nucleotide di- and triphosphates)

Step 8. 5-Phosphoribosylamine + Glycine + ATP => GAR + ADP + Pi
Equation: L-glycine + PRA + ATP -> ADP + Pi + H+ + GAR
Takes place in: cytosol
Enzyme or catalyst: GART (ade1), phosphoribosylamine-glycine ligase activity (EC 6.3.4.13)
Where:
  L-glycine = glycine zwitterion
  PRA = 5-phospho-beta-D-ribosylaminium(1-)
  GAR = N(1)-(5-phospho-beta-D-ribosyl)glycinamide(1-)
Evidence (PubMed): 11381136, 18388293, 2147474
Followed by: step 9

Step 9. GAR + 10-Formyl-THF => FGAR + THF
Equation: 10-formyl-THF + GAR -> H+ + THF + N-Formyl-GAR
Takes place in: cytosol
Enzyme or catalyst: GART (ade1), phosphoribosylglycinamide formyltransferase activity (EC 2.1.2.2)
Where:
  N-Formyl-GAR = N(2)-formyl-N(1)-(5-phospho-beta-D-ribosyl)glycinamide(2-)
Evidence (PubMed): 12450384, 11381136, 18388293, 2147474
Followed by: step 10

Step 10. FGAR + L-Glutamine + ATP + H2O => FGAM + L-Glutamate + ADP + Pi
Equation: H2O + L-Gln + ATP + N-Formyl-GAR -> ADP + L-Glu + FGAM + Pi + H+
Takes place in: cytosol
Enzyme or catalyst: PFAS (ade3), phosphoribosylformylglycinamidine synthase activity (EC 6.3.5.3)
Where:
  FGAM = 2-formamido-N(1)-(5-O-phosphonato-beta-D-ribosyl)acetamidine
Evidence (PubMed): 8110788, 18388293
Followed by: step 11

Step 11. FGAM + ATP => AIR + ADP + Pi
Equation: FGAM + ATP -> ADP + AIR + Pi + H+
Takes place in: cytosol
Enzyme or catalyst: GART (ade1), phosphoribosylformylglycinamidine cyclo-ligase activity (EC 6.3.3.1)
Where:
  AIR = 5-amino-1-(5-phosphonato-beta-D-ribosyl)imidazol-3-ium
Evidence (PubMed): 11381136, 18388293, 2147474

Step 12. IMPDH tetramers bind IMPDH inhibitors
Equation: IMPDH1 tetramer + IMPDH inhibitors -> IMPDH tetramers:IMPDH inhibitors
Takes place in: cytosol
Evidence (PubMed): 18609073, 14529546, 1967654, 21320556, 21960835

Participating genes (7): ade1, ade10, ade2, ade3, ade8, gua1, gua2